Organism: Cucumis sativus L.
Source: MapMan bin assignment (PLAZA 5.0)

Genes assigned to this bin (1):
- CsaV3_4G017550

MapMan bin: Photosynthesis > photophosphorylation > photosystem II > repair and reassembly cycle > assembly factor (MET1)
Identifier: 1.1.1.4.7
Parent bin: Photosynthesis > photophosphorylation > photosystem II > repair and reassembly cycle
